# Oxidative phosphorylation - Oceanimonas pelagia
KEGG pathway ope00190
Organism: Oceanimonas pelagia (Prokaryotes > Bacteria > other Gammaproteobacteria > Oceanimonas)
Genes are placed on KEGG's reference pathway by orthology. The organism may not use every step.
Class: Metabolism > Energy metabolism

Reactions:
  Succinate + Quinone => Fumarate + Hydroquinone. Quinone + Succinate <=> Hydroquinone + Fumarate (R02164, EC 1.3.5.1). Catalysed by succinate dehydrogenase flavoprotein subunit: sdhA (PU634_08355); succinate dehydrogenase iron-sulfur subunit: PU634_08350; succinate dehydrogenase cytochrome b subunit: sdhC (PU634_08365); succinate dehydrogenase membrane anchor subunit: sdhD (PU634_08360).

Other genes on the map:
  PU634_08505: NAD(P)/FAD-dependent oxidoreductase [K03885; EC 1.6.5.9]
  petA (PU634_13735): ubiquinol-cytochrome c reductase iron-sulfur subunit [K00411; EC 7.1.1.8]
  PU634_13730: cytochrome bc complex cytochrome b subunit [K00412]
  PU634_13725: cytochrome c1 [K00413]
  cyoE (PU634_14710): heme o synthase [K02257; EC 2.5.1.141]
  cyoE (PU634_16810): heme o synthase [K02257; EC 2.5.1.141]
  cyoD (PU634_16805): cytochrome o ubiquinol oxidase subunit IV [K02300]
  PU634_14735: cytochrome c oxidase subunit 3 [K02276; EC 7.1.1.9]
  ctaD (PU634_14745): cytochrome c oxidase subunit I [K02274; EC 7.1.1.9]
  coxB (PU634_14750): cytochrome c oxidase subunit II [K02275; EC 7.1.1.9]
  PU634_14740: cytochrome c oxidase assembly protein [K02258]
  PU634_14715: COX15/CtaA family protein [K02259; EC 1.17.99.9]
  ccoN (PU634_07200): cytochrome-c oxidase, cbb3-type subunit I [K00404; EC 7.1.1.9]
  ccoO (PU634_07205): cytochrome-c oxidase, cbb3-type subunit II [K00405]
  PU634_07210: cbb3-type cytochrome c oxidase subunit 3 [K00407]
  ccoP (PU634_07215): cytochrome-c oxidase, cbb3-type subunit III [K00406]
  cyoC (PU634_16800): cytochrome o ubiquinol oxidase subunit III [K02299]
  cyoB (PU634_16795): cytochrome o ubiquinol oxidase subunit I [K02298; EC 7.1.1.3]
  cyoA (PU634_16790): ubiquinol oxidase subunit II [K02297; EC 7.1.1.3]
  PU634_02215: cytochrome ubiquinol oxidase subunit I [K00425; EC 7.1.1.7]
  PU634_02220: cytochrome d ubiquinol oxidase subunit II [K00426; EC 7.1.1.7]
  atpA (PU634_15880): F0F1 ATP synthase subunit alpha [K02111; EC 7.1.2.2, 7.2.2.1]
  atpD (PU634_15890): F0F1 ATP synthase subunit beta [K02112; EC 7.1.2.2, 7.2.2.1]
  atpG (PU634_15885): F0F1 ATP synthase subunit gamma [K02115]
  atpH (PU634_15875): F0F1 ATP synthase subunit delta [K02113]
  PU634_15895: F0F1 ATP synthase subunit epsilon [K02114]
  atpB (PU634_15860): F0F1 ATP synthase subunit A [K02108]
  atpF (PU634_15870): F0F1 ATP synthase subunit B [K02109]
  atpE (PU634_15865): F0F1 ATP synthase subunit C [K02110]
  ppa (PU634_14265): inorganic diphosphatase [K01507; EC 3.6.1.1]
  ppk1 (PU634_10720): polyphosphate kinase 1 [K00937; EC 2.7.4.1]

Modules complete in this genome:
  Cytochrome c oxidase, cbb3-type (M00156)
  Succinate dehydrogenase, prokaryotes (M00149)
  Cytochrome bc1 complex respiratory unit (M00151)
  Cytochrome c oxidase, prokaryotes (M00155)
  Cytochrome o ubiquinol oxidase (M00417)
  F-type ATPase, prokaryotes and chloroplasts (M00157)
